UDP-N-acetyl-alpha-D-glucosamine biosynthesis in Cytobacillus oceanisediminis

Class: Nucleotide-sugar biosynthesis. Proteins placed by automatic annotation (unreviewed entries).

Sub-pathway: UDP-N-acetyl-alpha-D-glucosamine from N-acetyl-alpha-D-glucosamine 1-phosphate
Step 1 of 1: UDP-N-acetylglucosamine diphosphorylase (EC 2.7.7.23); glucosamine-1-phosphate N-acetyltransferase (EC 2.3.1.157). Genes: glmU (IQ19_05043, A0A562J7M8)
  N-acetyl-alpha-D-glucosamine 1-phosphate + UTP + H(+) = UDP-N-acetyl-alpha-D-glucosamine + diphosphate [RHEA:13509]
  alpha-D-glucosamine 1-phosphate + acetyl-CoA = N-acetyl-alpha-D-glucosamine 1-phosphate + CoA + H(+) [RHEA:13725]
